Pathway: Lysine degradation - Pseudomonas protegens Pf-5
KEGG pathway pfl00310
Organism: Pseudomonas protegens Pf-5 (Prokaryotes > Bacteria > other Gammaproteobacteria > Pseudomonas)
Projected from a reference pathway through KEGG orthologs, so not all of it need apply to this organism.
Class: Metabolism > Amino acid metabolism

Lysine degradation, bacteria, L-lysine => glutarate => succinate/acetyl-CoA (module M00957, complete in this genome):
Step 1: L-Lysine => 5-Aminopentanamide. L-Lysine + Oxygen <=> 5-Aminopentanamide + CO2 + H2O (R00449, EC 1.13.12.2). Catalysed by lysine 2-monooxygenase: PFL_5670.
Step 2: 5-Aminopentanamide => 5-Aminopentanoate. 5-Aminopentanamide + H2O <=> 5-Aminopentanoate + Ammonia (R02273, EC 3.5.1.30). Catalysed by 5-aminopentanamidase: PFL_5671.
Step 3: 5-Aminopentanoate <=> 5-Oxopentanoate. 5-Aminopentanoate + 2-Oxoglutarate <=> 5-Oxopentanoate + L-Glutamate (R02274, EC 2.6.1.48). Catalysed by 4-aminobutyrate aminotransferase / (S)-3-amino-2-methylpropionate transaminase / 5-aminovalerate transaminase: PFL_4884; 5-aminovalerate/4-aminobutyrate aminotransferase: gabT (PFL_0186).
Step 4: 5-Oxopentanoate <=> Glutarate. 5-Oxopentanoate + NAD+ + H2O <=> Glutarate + NADH + H+ (R02401, EC 1.2.1.20). Catalysed by succinate-semialdehyde dehydrogenase / glutarate-semialdehyde dehydrogenase: gabD (PFL_0185).
Step 5: Glutarate + 2-Oxoglutarate => (S)-2-Hydroxyglutarate + Succinate. Reaction R12216. No gene is listed for this step.
Step 6: (S)-2-Hydroxyglutarate => 2-Oxoglutarate. (S)-2-Hydroxyglutarate + Quinone <=> 2-Oxoglutarate + Hydroquinone (R12217, EC 1.1.5.13). Catalysed by (S)-2-hydroxyglutarate dehydrogenase: lhgO (PFL_2432).
Step 7: From the product of step 4: Glutarate => Glutaryl-CoA. Glutarate + Succinyl-CoA <=> Glutaryl-CoA + Succinate (R13035, EC 2.8.3.-). Catalysed by glutaryl-CoA transferase: PFL_0118.
Step 8: Glutaryl-CoA => Crotonoyl-CoA. Glutaryl-CoA + Electron-transferring flavoprotein <=> Crotonoyl-CoA + Reduced electron-transferring flavoprotein + CO2 (R02488, EC 1.3.8.6). Catalysed by glutaryl-CoA dehydrogenase: gcdH (PFL_0117).
Step 9: Crotonoyl-CoA => (S)-3-Hydroxybutanoyl-CoA. (S)-3-Hydroxybutanoyl-CoA <=> Crotonoyl-CoA + H2O (R03026, EC 4.2.1.17). Catalysed by enoyl-CoA hydratase: fadB1x (PFL_3064); 3-hydroxyacyl-CoA dehydrogenase / enoyl-CoA hydratase / 3-hydroxybutyryl-CoA epimerase: PFL_1836; 3-hydroxyacyl-CoA dehydrogenase / enoyl-CoA hydratase / 3-hydroxybutyryl-CoA epimerase / enoyl-CoA isomerase: fadB (PFL_1940).
Step 10: (S)-3-Hydroxybutanoyl-CoA <=> Acetoacetyl-CoA. (S)-3-Hydroxybutanoyl-CoA + NAD+ <=> Acetoacetyl-CoA + NADH + H+ (R01975, EC 1.1.1.35). Catalysed by 3-hydroxyacyl-CoA dehydrogenase / enoyl-CoA hydratase / 3-hydroxybutyryl-CoA epimerase: PFL_1836; 3-hydroxyacyl-CoA dehydrogenase / enoyl-CoA hydratase / 3-hydroxybutyryl-CoA epimerase / enoyl-CoA isomerase: fadB.
Step 11: Acetoacetyl-CoA => Acetyl-CoA. 2 Acetyl-CoA <=> CoA + Acetoacetyl-CoA (R00238, EC 2.3.1.16, 2.3.1.9). Catalysed by acetyl-CoA C-acetyltransferase: PFL_5283, PFL_3066, PFL_2321, PFL_1478, PFL_1835, PFL_0706, PFL_2942, PFL_3644.

Lysine degradation, bacteria, L-lysine => D-lysine => succinate (module M00960, partly present):
Step 1: L-Lysine <=> D-Lysine (R00460, EC 5.1.1.10). Catalysed by amino-acid racemase: PFL_2830.
Step 2: D-Lysine <=> 6-Amino-2-oxohexanoate (R13034). Catalysed by D-lysine oxidase: PFL_2195.
Step 3: 6-Amino-2-oxohexanoate => Delta1-Piperideine-2-carboxylate. 6-Amino-2-oxohexanoate <=> Delta1-Piperideine-2-carboxylate + H2O (R04175). Non-enzymatic.
Step 4: Delta1-Piperideine-2-carboxylate => L-Pipecolate. L-Pipecolate + NADP+ <=> Delta1-Piperideine-2-carboxylate + NADPH + H+ (R02203, EC 1.5.1.21). Catalysed by delta1-piperideine-2-carboxylate reductase: PFL_2905, PFL_2200, PFL_1416.
Step 5: L-Pipecolate => (S)-2,3,4,5-Tetrahydropyridine-2-carboxylate. (S)-2,3,4,5-Tetrahydropyridine-2-carboxylate <=> L-Pipecolate (R08414). Catalysed by L-pipecolate oxidase: PFL_0597.
Step 6: (S)-2,3,4,5-Tetrahydropyridine-2-carboxylate => L-2-Aminoadipate 6-semialdehyde. Reaction R02317. No gene is listed for this step.
Step 7: L-2-Aminoadipate 6-semialdehyde <=> L-2-Aminoadipate (R13037). Catalysed by L-aminoadipate-semialdehyde dehydrogenase: pcd (PFL_0596).
Step 8: L-2-Aminoadipate <=> 2-Oxoadipate. L-2-Aminoadipate + 2-Oxoglutarate <=> 2-Oxoadipate + L-Glutamate (R01939, EC 2.6.1.39). Catalysed by 2-aminoadipate transaminase: PFL_5009.
Step 9: 2-Oxoadipate => (R)-2-Hydroxyglutarate. 2-Oxoadipate + Oxygen <=> (R)-2-Hydroxyglutarate + CO2 (R13011, EC 1.13.11.93). Catalysed by 2-oxoadipate dioxygenase/decarboxylase: PFL_2235.
Step 10: (R)-2-Hydroxyglutarate <=> 2-Oxoglutarate (R13036, EC 1.1.-.-). Catalysed by (R)-2-hydroxyglutarate dehydrogenase: PFL_3558.
Step 11: 2-Oxoglutarate => Succinate. Reaction R12216. No gene is listed for this step.

Further reactions:
- [Dihydrolipoyllysine-residue succinyltransferase] S-glutaryldihydrolipoyllysine => Glutaryl-CoA. Glutaryl-CoA + Enzyme N6-(dihydrolipoyl)lysine <=> CoA + [Dihydrolipoyllysine-residue succinyltransferase] S-glutaryldihydrolipoyllysine (R02571, EC 2.3.1.61). Catalysed by 2-oxoglutarate dehydrogenase E2 component (dihydrolipoamide succinyltransferase): sucB (PFL_1719).
- Enzyme N6-(dihydrolipoyl)lysine => Enzyme N6-(lipoyl)lysine. Enzyme N6-(dihydrolipoyl)lysine + NAD+ <=> Enzyme N6-(lipoyl)lysine + NADH + H+ (R07618, EC 1.8.1.4). Catalysed by dihydrolipoyl dehydrogenase: bkdC (PFL_2531), lpdA_1 (PFL_1720), lpdA_2 (PFL_0268).
- 4-Trimethylammoniobutanal => 4-Trimethylammoniobutanoate. 4-Trimethylammoniobutanal + NAD+ + H2O <=> 4-Trimethylammoniobutanoate + NADH + H+ (R03283, EC 1.2.1.3). Catalysed by aldehyde dehydrogenase (NAD+): xylC (PFL_3475), PFL_3648.
- 4-Trimethylammoniobutanoate => Carnitine. 4-Trimethylammoniobutanoate + 2-Oxoglutarate + Oxygen <=> Carnitine + Succinate + CO2 (R02397, EC 1.14.11.1). Catalysed by gamma-butyrobetaine dioxygenase: PFL_5756.

Modules complete in this genome:
- Lysine degradation, bacteria, L-lysine => glutarate => succinate/acetyl-CoA (M00957)
